RNA processing > organelle machinery > RNA modification > C-to-U RNA editing > RNA editing co-factor (WTG1)
Marchantia polymorpha, MapMan bin assignment (PLAZA 5.0)

Identifier: 16.11.3.3.5
Parent bin: RNA processing > organelle machinery > RNA modification > C-to-U RNA editing

Genes assigned to this bin (2):
- Mapoly0001s0084
- Mapoly0045s0029
